One subsystem of EMBL GEMs Alteromonas australica H 17, a genome-scale metabolic model of Alteromonas australica H 17: 5 reactions and 6 genes.
The model file names no subsystems; reactions are grouped by the subsystem or pathway that their identifiers have in BiGG, VMH, KEGG or MetaCyc, so a group may be only a fragment of its pathway.

reaction | equation | compartment | EC | gene rule | PMID
Palmitoyl CoA desaturase  n C160CoA   n C161CoA | H+ + NADPH + O2 + Palmitoyl-CoA (n-C16:0CoA) => 2 H2O + Hexadecenoyl-CoA (n-C16:1CoA) + NADP+ | cytosol | 1.14.19.1 | EP13_RS15560 [WP_044058081_1] or EP13_RS05565 [WP_081869447_1] | -
Stearoyl CoA desaturase  n C180CoA   n C181CoA | H+ + NADPH + O2 + Stearoyl-CoA (n-C18:0CoA) => 2 H2O + NADP+ + Octadecenoyl-CoA (n-C18:1CoA) | cytosol | 1.14.19.1 | EP13_RS15560 [WP_044058081_1] | -
Fatty acid oxidation (tetradecanoate) | ATP + 7 CoA + 6 FAD + 6 H2O + 6 NAD+ + Tetradecanoate (n-C14:0) => 7 Acetyl-CoA + AMP + 6 FADH2 + 6 H+ + 6 NADH + Diphosphate | cytosol | - | fadA [WP_044055899_1] and fadB [WP_044055901_1] and fadE [WP_044057245_1] and fadD [WP_044057476_1] | -
Fatty acid oxidation (n-C16:0) | ATP + 8 CoA + 7 FAD + 7 H2O + Hexadecanoate (n-C16:0) + 7 NAD+ => 8 Acetyl-CoA + AMP + 7 FADH2 + 7 H+ + 7 NADH + Diphosphate | cytosol | - | fadA [WP_044055899_1] and fadB [WP_044055901_1] and fadE [WP_044057245_1] and fadD [WP_044057476_1] | -
Fatty acid oxidation (octadecanoate) | ATP + 9 CoA + 8 FAD + 8 H2O + 8 NAD+ + Octadecanoate (n-C18:0) => 9 Acetyl-CoA + AMP + 8 FADH2 + 8 H+ + 8 NADH + Diphosphate | cytosol | - | fadA [WP_044055899_1] and fadB [WP_044055901_1] and fadE [WP_044057245_1] and fadD [WP_044057476_1] | -

Subsystem: Fatty Acid Metabolism